One subsystem of YL32 (AGStecher/OMM12-Resource), a genome-scale metabolic model of Enterocloster clostridioformis: 11 reactions and 3 genes.

- Phosphate + Adenosine <=> Adenine + Ribose 1-phosphate in the cytosol. Adenosine:phosphate alpha-D-ribosyltransferase (EC 2.4.2.1), encoded by QQR00515_1 or QQR03490_1. KEGG R01561; MetaNetX MNXR103343.
- Phosphate + Deoxyadenosine <=> Adenine + deoxyribose-1-phosphate in the cytosol. Deoxyadenosine:orthophosphate ribosyltransferase (EC 2.4.2.1), encoded by QQR00515_1 or QQR03490_1. KEGG R02557; MetaNetX MNXR103344.
- Phosphate + Deoxyguanosine <=> Guanine + deoxyribose-1-phosphate in the cytosol. Deoxyguanosine:orthophosphate ribosyltransferase (EC 2.4.2.2, 2.4.2.4), encoded by QQQ99938_1 or QQR00515_1 or QQR03490_1. KEGG R01969; MetaNetX MNXR103346.
- Phosphate + Guanosine <=> Ribose 1-phosphate + Guanine in the cytosol. guanosine:phosphate alpha-D-ribosyltransferase (EC 2.4.2.1), encoded by QQR00515_1 or QQR03490_1. KEGG R02147; MetaNetX MNXR103345.
- Phosphate + Inosine <=> Ribose 1-phosphate + HYXN in the cytosol. inosine:phosphate alpha-D-ribosyltransferase (EC 2.4.2.1), encoded by QQR00515_1 or QQR03490_1. KEGG R01863; MetaNetX MNXR103347.
- Phosphate + Deoxyinosine <=> HYXN + deoxyribose-1-phosphate in the cytosol. Deoxyinosine:orthophosphate ribosyltransferase (EC 2.4.2.2, 2.4.2.4), encoded by QQQ99938_1 or QQR00515_1 or QQR03490_1. KEGG R02748; MetaNetX MNXR103348.
- Phosphate + Deoxyuridine <=> Uracil + deoxyribose-1-phosphate in the cytosol. deoxyuridine:orthophosphate 2-deoxy-D-ribosyltransferase (EC 2.4.2.2, 2.4.2.4), encoded by QQQ99938_1 or QQR00515_1 or QQR03490_1. KEGG R02484; MetaNetX MNXR97818.
- Phosphate + Nebularine <=> Ribose 1-phosphate + Purine in the cytosol. purine-nucleoside:phosphate ribosyltransferase (EC 2.4.2.1), encoded by QQR00515_1 or QQR03490_1. KEGG R08368; MetaNetX MNXR103350.
- Phosphate + N-Ribosylnicotinamide => H+ + Ribose 1-phosphate + Nicotinamide in the cytosol. N-Ribosylnicotinamide:orthophosphate ribosyltransferase (EC 2.4.2.1), encoded by QQR00515_1 or QQR03490_1. KEGG R02294; MetaNetX MNXR103048.
- Phosphate + Nicotinate D-ribonucleoside => H+ + Ribose 1-phosphate + Niacin in the cytosol. Nicotinate D-ribonucleoside:orthophosphate ribosyltransferase (EC 2.4.2.1), encoded by QQR00515_1 or QQR03490_1. KEGG R02295; MetaNetX MNXR102011.
- Phosphate + Xanthosine => Ribose 1-phosphate + XAN in the cytosol. Xanthosine:orthophosphate ribosyltransferase (EC 2.4.2.1), encoded by QQR00515_1 or QQR03490_1. KEGG R02297; MetaNetX MNXR103349.

Genes: QQR00515_1, QQR03490_1, QQQ99938_1

Subsystem: arsenic detoxification (mammals)